A KEGG organism pathway
Organism: Brevibacterium luteolum (Prokaryotes > Bacteria > Actinomycetota > Brevibacterium)
Derived from the reference map by orthology, which does not show that the pathway is active here.

## Reaction sequence 1
Step 1: Tetrahydrofolate <=> 5,10-Methylenetetrahydrofolate. 5,10-Methylenetetrahydrofolate + Glycine + H2O <=> Tetrahydrofolate + L-Serine (R00945, EC 2.1.2.1). Catalysed by glycine hydroxymethyltransferase: EW640_01740, EW640_14580.
Step 2: 5,10-Methylenetetrahydrofolate <=> 5,10-Methenyltetrahydrofolate. 5,10-Methylenetetrahydrofolate + NADP+ <=> 5,10-Methenyltetrahydrofolate + NADPH (R01220, EC 1.5.1.5). Catalysed by methylenetetrahydrofolate dehydrogenase (NADP+) / methenyltetrahydrofolate cyclohydrolase: EW640_14585.
Step 3: 5,10-Methenyltetrahydrofolate <=> 10-Formyltetrahydrofolate. 5,10-Methenyltetrahydrofolate + H2O <=> 10-Formyltetrahydrofolate + H+ (R01655, EC 3.5.4.9). Catalysed by methylenetetrahydrofolate dehydrogenase (NADP+) / methenyltetrahydrofolate cyclohydrolase: EW640_14585.
Step 4: 10-Formyltetrahydrofolate <=> Tetrahydrofolate. Tetrahydrofolate + Formate + ATP <=> ADP + Orthophosphate + 10-Formyltetrahydrofolate (R00943, EC 6.3.4.3). Catalysed by formate--tetrahydrofolate ligase: EW640_07350.

## Reaction sequence 2
Step 1: Choline => Betaine aldehyde. Choline + Oxygen <=> Betaine aldehyde + Hydrogen peroxide (R01022, EC 1.1.3.17). Catalysed by choline oxidase: EW640_10735.
Step 2: Betaine aldehyde => Betaine. Betaine aldehyde + NAD+ + H2O <=> Betaine + NADH + 2 H+ (R02565, EC 1.2.1.8). Catalysed by betaine-aldehyde dehydrogenase: EW640_10730, EW640_10915. Alternatively: Betaine aldehyde + NADP+ + H2O <=> Betaine + NADPH + 2 H+ (R02566, EC 1.2.1.8). Catalysed by betaine-aldehyde dehydrogenase: EW640_10730, EW640_10915. Alternatively: Betaine aldehyde + Oxygen + H2O <=> Betaine + Hydrogen peroxide (R08211, EC 1.1.3.17). Catalysed by choline oxidase: EW640_10735.

## Reaction sequence 3 (genes listed for only part of it)
Step 1: L-Methionine => S-Adenosyl-L-methionine. Orthophosphate + Diphosphate + S-Adenosyl-L-methionine <=> ATP + L-Methionine + H2O (R00177, EC 2.5.1.6). Catalysed by S-adenosylmethionine synthetase: EW640_02740.
Step 2: S-Adenosyl-L-methionine => S-Adenosyl-L-homocysteine. Reaction R04858. No gene is listed for this step.
Step 3: S-Adenosyl-L-homocysteine => L-Homocysteine. S-Adenosyl-L-homocysteine + H2O <=> Adenosine + L-Homocysteine (R00192, EC 3.13.2.1). Catalysed by adenosylhomocysteinase: EW640_05860.
Step 4: L-Serine + L-Homocysteine => L-Cystathionine. Reaction R01290. No gene is listed for this step.

## Further reactions
  Tetrahydrofolate <=> 5,10-Methylenetetrahydrofolate. [Protein]-S8-aminomethyldihydrolipoyllysine + Tetrahydrofolate <=> Dihydrolipoylprotein + 5,10-Methylenetetrahydrofolate + Ammonia (R04125, EC 2.1.2.10). Catalysed by glycine cleavage system T protein (aminomethyltransferase): gcvT (EW640_12255).
  5,10-Methylenetetrahydrofolate <=> Dihydrofolate. dUMP + 5,10-Methylenetetrahydrofolate <=> Dihydrofolate + dTMP (R02101, EC 2.1.1.45). Catalysed by thymidylate synthase: EW640_11110.
  5,10-Methylenetetrahydrofolate <=> Tetrahydrofolate. 5,10-Methylenetetrahydrofolate + dUMP + NADPH + H+ <=> Tetrahydrofolate + dTMP + NADP+ (R06613, EC 2.1.1.148). Catalysed by thymidylate synthase (FAD): thyX (EW640_00465).
  5,10-Methylenetetrahydrofolate => 5-Methyltetrahydrofolate. 5-Methyltetrahydrofolate + NAD+ <=> 5,10-Methylenetetrahydrofolate + NADH + H+ (R07168, EC 1.5.1.54). Catalysed by methylenetetrahydrofolate reductase (NADH): EW640_10750.
  5,10-Methenyltetrahydrofolate => Folinic acid. Folinic acid <=> 5,10-Methenyltetrahydrofolate + H2O (R02300, EC 2.1.2.10). Catalysed by glycine cleavage system T protein (aminomethyltransferase): gcvT.
  Folinic acid => 5,10-Methenyltetrahydrofolate. ATP + Folinic acid + H+ <=> ADP + Orthophosphate + 5,10-Methenyltetrahydrofolate (R02301, EC 6.3.3.2). Catalysed by 5-formyltetrahydrofolate cyclo-ligase: EW640_07590.
  5,10-Methenyltetrahydrofolate => Tetrahydrofolate. 5'-Phosphoribosylglycinamide + 5,10-Methenyltetrahydrofolate + H2O <=> 5'-Phosphoribosyl-N-formylglycinamide + Tetrahydrofolate (R04326, EC 2.1.2.2). Catalysed by phosphoribosylglycinamide formyltransferase 1: EW640_06345.
  10-Formyltetrahydrofolate => Tetrahydrofolate. 10-Formyltetrahydrofolate + H2O <=> Formate + Tetrahydrofolate (R00944, EC 3.5.1.10). Catalysed by formyltetrahydrofolate deformylase: purU (EW640_14575).
  10-Formyltetrahydrofolate <=> Tetrahydrofolate. 10-Formyltetrahydrofolate + 5'-Phosphoribosylglycinamide <=> Tetrahydrofolate + 5'-Phosphoribosyl-N-formylglycinamide (R04325, EC 2.1.2.2). Catalysed by phosphoribosylglycinamide formyltransferase 1: EW640_06345.
  10-Formyltetrahydrofolate <=> Tetrahydrofolate. 10-Formyltetrahydrofolate + 1-(5'-Phosphoribosyl)-5-amino-4-imidazolecarboxamide <=> Tetrahydrofolate + 1-(5'-Phosphoribosyl)-5-formamido-4-imidazolecarboxamide (R04560, EC 2.1.2.3). Catalysed by phosphoribosylaminoimidazolecarboxamide formyltransferase / IMP cyclohydrolase: purH (EW640_06340).

## Other genes on the map
  gcvP (EW640_12250): glycine dehydrogenase (aminomethyl-transferring) [K00281; EC 1.4.4.2]
  lpdA (EW640_03730): dihydrolipoyl dehydrogenase [K00382; EC 1.8.1.4]
  gcvH (EW640_01845): glycine cleavage system protein GcvH [K02437]
  gcvH (EW640_12260): glycine cleavage system protein GcvH [K02437]

The pathway described above: One carbon pool by folate - Brevibacterium luteolum
KEGG pathway blut00670
Class: Metabolism > Metabolism of cofactors and vitamins

## Modules complete in this genome
  C1-unit interconversion, prokaryotes (M00140)
  Betaine biosynthesis, choline => betaine (M00555)
  Glycine cleavage system (M00621)
